Organism: Cucumis sativus L.
Source: MapMan bin assignment (PLAZA 5.0)

Genes assigned to this bin (1):
- CsaV3_2G009900

MapMan bin: RNA processing > pre-mRNA splicing > U2-type-intron-specific major spliceosome > U2 small nuclear ribonucleoprotein particle (snRNP) > splicing factor 3B complex > component SF3B2
Identifier: 16.2.1.2.4.2
Parent bin: RNA processing > pre-mRNA splicing > U2-type-intron-specific major spliceosome > U2 small nuclear ribonucleoprotein particle (snRNP) > splicing factor 3B complex
